Carbon fixation in photosynthetic organisms - Streptomyces koyangensis
KEGG pathway sky00710
Organism: Streptomyces koyangensis (Prokaryotes > Bacteria > Actinomycetota > Streptomyces)
The steps and any description are KEGG's general ones. This genome's genes are matched to them by orthology.
Class: Metabolism > Energy metabolism

## CAM (Crassulacean acid metabolism), dark (module M00168, complete in this genome)
(1) Phosphoenolpyruvate + CO2 => Oxaloacetate. Orthophosphate + Oxaloacetate <=> H2O + Phosphoenolpyruvate + CO2 (R00345, EC 4.1.1.31). Catalysed by phosphoenolpyruvate carboxylase: D0C37_12065.
(2) Oxaloacetate => (S)-Malate. (S)-Malate + NAD+ <=> Oxaloacetate + NADH + H+ (R00342, EC 1.1.1.37). Catalysed by malate dehydrogenase: D0C37_21060.

## Reductive pentose phosphate cycle (Calvin cycle) (module M00165, partly present)
(1) CO2 + D-Ribulose 1,5-bisphosphate => 3-Phospho-D-glycerate. Reaction R00024. No gene is listed for this step.
(2) 3-Phospho-D-glycerate => 3-Phospho-D-glyceroyl phosphate. ATP + 3-Phospho-D-glycerate <=> ADP + 3-Phospho-D-glyceroyl phosphate (R01512, EC 2.7.2.3). Catalysed by phosphoglycerate kinase: D0C37_26615.
(3) 3-Phospho-D-glyceroyl phosphate => D-Glyceraldehyde 3-phosphate. D-Glyceraldehyde 3-phosphate + Orthophosphate + NAD+ <=> 3-Phospho-D-glyceroyl phosphate + NADH + H+ (R01061, EC 1.2.1.12). Catalysed by glyceraldehyde 3-phosphate dehydrogenase (phosphorylating): D0C37_06185, gap (D0C37_20500), gap (D0C37_26610).
(4) D-Glyceraldehyde 3-phosphate <=> Glycerone phosphate (R01015, EC 5.3.1.1). Catalysed by triosephosphate isomerase (TIM): D0C37_01165, D0C37_01420, D0C37_01425, D0C37_26620.
(5) D-Glyceraldehyde 3-phosphate + Glycerone phosphate => D-Fructose 1,6-bisphosphate. D-Fructose 1,6-bisphosphate <=> Glycerone phosphate + D-Glyceraldehyde 3-phosphate (R01068, EC 4.1.2.13). Catalysed by fructose-bisphosphate aldolase, class II: D0C37_13940, D0C37_15455.
(6) D-Fructose 1,6-bisphosphate => D-Fructose 6-phosphate. D-Fructose 1,6-bisphosphate + H2O <=> D-Fructose 6-phosphate + Orthophosphate (R00762, EC 3.1.3.11). Catalysed by fructose-1,6-bisphosphatase II: glpX (D0C37_22350).
(7) D-Fructose 6-phosphate + D-Glyceraldehyde 3-phosphate <=> D-Erythrose 4-phosphate + D-Xylulose 5-phosphate (R01067, EC 2.2.1.1). Catalysed by transketolase: D0C37_02635, D0C37_26660.
(8) D-Erythrose 4-phosphate + Glycerone phosphate => Sedoheptulose 1,7-bisphosphate. Sedoheptulose 1,7-bisphosphate <=> Glycerone phosphate + D-Erythrose 4-phosphate (R01829, EC 4.1.2.13). Catalysed by fructose-bisphosphate aldolase, class II: D0C37_13940, D0C37_15455.
(9) From the product of step 7: D-Erythrose 4-phosphate + D-Fructose 6-phosphate => Sedoheptulose 7-phosphate + D-Glyceraldehyde 3-phosphate. Sedoheptulose 7-phosphate + D-Glyceraldehyde 3-phosphate <=> D-Erythrose 4-phosphate + D-Fructose 6-phosphate (R08575, EC 2.2.1.2). Catalysed by transaldolase: tal (D0C37_26655).
(10) From the product of step 8: Sedoheptulose 1,7-bisphosphate => Sedoheptulose 7-phosphate. Reaction R01845. No gene is listed for this step.
(11) Sedoheptulose 7-phosphate + D-Glyceraldehyde 3-phosphate <=> D-Ribose 5-phosphate + D-Xylulose 5-phosphate (R01641, EC 2.2.1.1). Catalysed by transketolase: D0C37_02635, D0C37_26660.
(12) D-Ribose 5-phosphate <=> D-Ribulose 5-phosphate (R01056, EC 5.3.1.6). Catalysed by ribose 5-phosphate isomerase B: D0C37_23300.
(13) From the product of step 11: D-Xylulose 5-phosphate => D-Ribulose 5-phosphate. D-Ribulose 5-phosphate <=> D-Xylulose 5-phosphate (R01529, EC 5.1.3.1). Catalysed by ribulose-phosphate 3-epimerase: rpe (D0C37_28955).
(14) D-Ribulose 5-phosphate => D-Ribulose 1,5-bisphosphate. Reaction R01523. No gene is listed for this step.

## Further reactions
* Pyruvate => Phosphoenolpyruvate. ATP + Pyruvate + Orthophosphate <=> AMP + Phosphoenolpyruvate + Diphosphate (R00206, EC 2.7.9.1). Catalysed by pyruvate, orthophosphate dikinase: D0C37_23975.

## Compounds on the reference map, across all species
H2O; CO2; Pyruvate; Oxaloacetate; L-Alanine; L-Aspartate; Phosphoenolpyruvate; D-Fructose 6-phosphate; Glycerone phosphate; D-Ribose 5-phosphate; D-Glyceraldehyde 3-phosphate; (S)-Malate; 3-Phospho-D-glycerate; D-Ribulose 5-phosphate; D-Xylulose 5-phosphate; 3-Phospho-D-glyceroyl phosphate; D-Erythrose 4-phosphate; D-Fructose 1,6-bisphosphate; Sedoheptulose 1,7-bisphosphate; D-Ribulose 1,5-bisphosphate; Sedoheptulose 7-phosphate

## Modules complete in this genome
* CAM (Crassulacean acid metabolism), dark (M00168)

## Related pathways
* Glycolysis / Gluconeogenesis; Phenylalanine, tyrosine and tryptophan biosynthesis; Glyoxylate and dicarboxylate metabolism; Other carbon fixation pathways
